Flavone and flavonol biosynthesis - Plecotus auritus (brown big-eared bat)
KEGG pathway pots00944
Organism: Plecotus auritus (brown big-eared bat)
Genes are placed on KEGG's reference pathway by orthology. The organism may not use every step.
Only part of this genome's gene assignments is listed here.
Class: Metabolism > Biosynthesis of other secondary metabolites

## Reactions
  Luteolin 7-O-[beta-D-glucuronosyl-(1->2)-beta-D-glucuronide]-4'-O-beta-D-glucuronide => Luteolin 7-O-[beta-D-glucuronosyl-(1->2)-beta-D-glucuronide]. Luteolin 7-O-[beta-D-glucuronosyl-(1->2)-beta-D-glucuronide]-4'-O-beta-D-glucuronide + H2O <=> Luteolin 7-O-[beta-D-glucuronosyl-(1->2)-beta-D-glucuronide] + D-Glucuronate (R08127, EC 3.2.1.31). Catalysed by beta-glucuronidase: GUSB (308254859).
